A KEGG organism pathway
Organism: Rufibacter tibetensis (Prokaryotes > Bacteria > Bacteroidota > Rufibacter)
Projected from a reference pathway through KEGG orthologs, so not all of it need apply to this organism.

Reaction sequence 1 (genes listed for only part of it)
1. L-Tryptophan => L-Formylkynurenine. L-Tryptophan + Oxygen <=> L-Formylkynurenine (R00678, EC 1.13.11.11). Catalysed by tryptophan 2,3-dioxygenase: DC20_18370.
2. L-Formylkynurenine => L-Kynurenine. Reaction R01959. No gene is listed for this step.
3. L-Kynurenine => 3-Hydroxy-L-kynurenine. L-Kynurenine + Oxygen + NADPH + H+ <=> 3-Hydroxy-L-kynurenine + NADP+ + H2O (R01960, EC 1.14.13.9). Catalysed by kynurenine 3-monooxygenase: DC20_06845.
4. 3-Hydroxy-L-kynurenine => 3-Hydroxyanthranilate. 3-Hydroxy-L-kynurenine + H2O <=> 3-Hydroxyanthranilate + L-Alanine (R02668, EC 3.7.1.3). Catalysed by kynureninase: DC20_06870.
5. 3-Hydroxyanthranilate => 2-Amino-3-carboxymuconate semialdehyde. 3-Hydroxyanthranilate + Oxygen <=> 2-Amino-3-carboxymuconate semialdehyde (R02665, EC 1.13.11.6). Catalysed by 3-hydroxyanthranilate 3,4-dioxygenase: DC20_06905.
6. 2-Amino-3-carboxymuconate semialdehyde => 2-Aminomuconate semialdehyde. 2-Amino-3-carboxymuconate semialdehyde <=> 2-Aminomuconate semialdehyde + CO2 (R04323, EC 4.1.1.45). Catalysed by aminocarboxymuconate-semialdehyde decarboxylase: DC20_06875.
7. 2-Aminomuconate semialdehyde => 2-Aminomuconate. 2-Aminomuconate semialdehyde + NAD+ + H2O <=> 2-Aminomuconate + H+ + NADH (R03889, EC 1.2.1.32). Catalysed by aminomuconate-semialdehyde/2-hydroxymuconate-6-semialdehyde dehydrogenase: DC20_06920.

Further reactions
- 5-Hydroxy-L-tryptophan => Serotonin. 5-Hydroxy-L-tryptophan <=> Serotonin + CO2 (R02701, EC 4.1.1.28). Catalysed by aromatic-L-amino-acid/L-tryptophan decarboxylase: DC20_16430.
- L-Tryptophan => Tryptamine. L-Tryptophan <=> Tryptamine + CO2 (R00685, EC 4.1.1.105, 4.1.1.28). Catalysed by aromatic-L-amino-acid/L-tryptophan decarboxylase: DC20_16430.
- 3-Hydroxyanthranilate => Cinnavalininate. 2 3-Hydroxyanthranilate + 4 Oxygen <=> Cinnavalininate + 2 Superoxide + 2 Hydrogen peroxide + 2 H+ (R02670, EC 1.11.1.6). Catalysed by catalase: DC20_15655.
- Indole-3-acetaldehyde => Indole-3-acetate. Indole-3-acetaldehyde + NAD+ + H2O <=> Indole-3-acetate + NADH + H+ (R02678, EC 1.2.1.3). Catalysed by aldehyde dehydrogenase (NAD+): DC20_10935.
- (Indol-3-yl)acetamide => Indole-3-acetate. (Indol-3-yl)acetamide + H2O <=> Indole-3-acetate + Ammonia (R03096, EC 3.5.1.4). Catalysed by amidase: DC20_00525, DC20_15055.
- 3-Indoleacetonitrile => Indole-3-acetate. 3-Indoleacetonitrile + 2 H2O <=> Indole-3-acetate + Ammonia (R03093, EC 3.5.5.1). Catalysed by nitrilase: DC20_06340.
- L-Formylkynurenine => Formylanthranilate. L-Formylkynurenine + H2O <=> Formylanthranilate + L-Alanine (R03936, EC 3.7.1.3). Catalysed by kynureninase: DC20_06870.
- L-Kynurenine => Anthranilate. L-Kynurenine + H2O <=> Anthranilate + L-Alanine (R00987, EC 3.7.1.3). Catalysed by kynureninase: DC20_06870.
- 3-Hydroxykynurenamine => 4,8-Dihydroxyquinoline. 3-Hydroxykynurenamine + Oxygen <=> 4,8-Dihydroxyquinoline + Ammonia + Hydrogen peroxide (R04907, EC 1.4.3.4). Catalysed by monoamine oxidase: DC20_02330.
- 2-Oxoadipate => Glutaryl-CoA. 2-Oxoadipate + CoA + NAD+ <=> Glutaryl-CoA + CO2 + NADH + H+ (R01933, EC 1.2.1.-). Catalysed by dihydrolipoyl dehydrogenase: DC20_10010, DC20_13730; 2-oxoglutarate dehydrogenase E2 component (dihydrolipoamide succinyltransferase): DC20_03690, DC20_10000.
- Glutaryl-CoA => Crotonoyl-CoA. Glutaryl-CoA + Electron-transferring flavoprotein <=> Crotonoyl-CoA + Reduced electron-transferring flavoprotein + CO2 (R02488, EC 1.3.8.6). Catalysed by glutaryl-CoA dehydrogenase: DC20_12690.
- Acetoacetyl-CoA => Acetyl-CoA. 2 Acetyl-CoA <=> CoA + Acetoacetyl-CoA (R00238, EC 2.3.1.9). Catalysed by acetyl-CoA C-acetyltransferase: DC20_21000.
- 2-Aminomuconate => gamma-Oxalocrotonate. 2-Aminomuconate + H2O <=> gamma-Oxalocrotonate + Ammonia (R03887, EC 3.5.99.5). Catalysed by 2-aminomuconate deaminase: DC20_11895.
- 5-Hydroxykynurenine => 5-Hydroxykynurenamine. 5-Hydroxykynurenamine + CO2 <=> 5-Hydroxykynurenine (R04909, EC 4.1.1.28). Catalysed by aromatic-L-amino-acid/L-tryptophan decarboxylase: DC20_16430.
- 5-Hydroxykynurenamine => 4,6-Dihydroxyquinoline. 5-Hydroxykynurenamine + H2O + Oxygen <=> 4,6-Dihydroxyquinoline + Ammonia + Hydrogen peroxide + H2O (R04908, EC 1.4.3.4). Catalysed by monoamine oxidase: DC20_02330.
- Serotonin => 5-Hydroxyindoleacetaldehyde. Serotonin + H2O + Oxygen <=> 5-Hydroxyindoleacetaldehyde + Ammonia + Hydrogen peroxide (R02908, EC 1.4.3.4). Catalysed by monoamine oxidase: DC20_02330.
- 5-Hydroxyindoleacetaldehyde => 5-Hydroxyindoleacetate. 5-Hydroxyindoleacetaldehyde + NAD+ + H2O <=> 5-Hydroxyindoleacetate + H+ + NADH (R04903, EC 1.2.1.3). Catalysed by aldehyde dehydrogenase (NAD+): DC20_10935.
- Tryptamine => Indole-3-acetaldehyde. Tryptamine + H2O + Oxygen <=> Indole-3-acetaldehyde + Ammonia + Hydrogen peroxide (R02173, EC 1.4.3.4). Catalysed by monoamine oxidase: DC20_02330.

The pathway described above: Tryptophan metabolism - Rufibacter tibetensis
KEGG pathway rti00380
Class: Metabolism > Amino acid metabolism
